Nucleotides and nucleic acids in Jatrophihabitans endophyticus DSM 45627
Subsystem of EMBL GEMs Jatrophihabitans endophyticus DSM 45627, a genome-scale metabolic model of Jatrophihabitans endophyticus DSM 45627. It holds 6 reactions and 1 gene.
The model file names no subsystems; reactions are grouped by the subsystem or pathway that their identifiers have in BiGG, VMH, KEGG or MetaCyc, so a group may be only a fragment of its pathway.

1. 3  nucleotidase  3  AMP, EC 3.1.3.6
   H2O + 3'-AMP -> Adenosine + Phosphate  (cytosol)
   Genes: WP_084180871.1

2. 3  nucleotidase  3  UMP, EC 3.1.3.6
   H2O + 3'-UMP -> Phosphate + Uridine  (cytosol)
   Genes: WP_084180871.1

3. 3  nucleotidase  3  cMP, EC 3.1.3.6
   H2O + 3'-cmp -> Cytidine + Phosphate  (cytosol)
   Genes: WP_084180871.1

4. 3  nucleotidase  guanosine 3  phosphate, EC 3.1.3.6
   H2O + 3'-GMP -> Guanosine + Phosphate  (cytosol)
   Genes: WP_084180871.1

5. Deoxycytidine kinase, EC 2.7.1.145, 2.7.1.213, 2.7.1.74
   ATP + Deoxycytidine -> ADP + DCMP + H+  (cytosol)

6. Uricase, EC 1.7.3.3
   2 H2O + O2 + Urate -> Allantoin + CO2 + Hydrogen peroxide  (cytosol)